Organism: Streptomyces thermolilacinus SPC6. Proteins placed by automatic annotation (unreviewed entries).

Sub-pathway: phosphatidylethanolamine from CDP-diacylglycerol
Step 2 of 2: phosphatidylserine decarboxylase (EC 4.1.1.65). Genes: psd (J116_003280, A0A1D3DMS7)
  a 1,2-diacyl-sn-glycero-3-phospho-L-serine + H(+) = a 1,2-diacyl-sn-glycero-3-phosphoethanolamine + CO2 [RHEA:20828]

Pathway: phosphatidylethanolamine biosynthesis (phospholipid metabolism) in Streptomyces thermolilacinus SPC6.
